Organism: Helicobacter canis NCTC 12740. Proteins placed by automatic annotation (unreviewed entries).

Sub-pathway: prephenate from chorismate
Step 1 of 1: chorismate mutase (EC 5.4.99.5); prephenate dehydratase (EC 4.2.1.51). Genes: HMPREF2087_01560 (V8CEE0)
  chorismate = prephenate [RHEA:13897]
  prephenate + H(+) = 3-phenylpyruvate + CO2 + H2O [RHEA:21648]

Pathway: prephenate biosynthesis (metabolic intermediate biosynthesis) in Helicobacter canis NCTC 12740.
